Arginine and proline metabolism in Halobacillus salinus Marseille P2480
Subsystem of EMBL GEMs Halobacillus salinus Marseille P2480, a genome-scale metabolic model of Halobacillus salinus Marseille P2480. It holds 24 reactions and 27 genes.
The model file names no subsystems; reactions are grouped by the subsystem or pathway that their identifiers have in BiGG, VMH, KEGG or MetaCyc, so a group may be only a fragment of its pathway.

- N2-Acetyl-L-ornithine + H2O -> Acetate + Ornithine in the cytosol. Acetylornithine deacetylase (EC 3.5.1.16), no gene assigned.
- N2-Acetyl-L-ornithine + 2-Oxoglutarate <-> N-Acetyl-L-glutamate 5-semialdehyde + L-Glutamate in the cytosol. Acetylornithine transaminase (EC 2.6.1.11), encoded by WP_079477738.1.
- N-Acetyl-L-glutamate 5-semialdehyde + NADP+ + Phosphate <-> N-Acetyl-L-glutamyl 5-phosphate + H+ + NADPH in the cytosol. N-acetyl-g-glutamyl-phosphate reductase (EC 1.2.1.38), encoded by WP_079477735.1.
- Acetyl-CoA + L-Glutamate -> N-Acetyl-L-glutamate + CoA + H+ in the cytosol. N-acetylglutamate synthase (EC 2.3.1.1), encoded by WP_079477736.1.
- N-Acetyl-L-glutamate + ATP -> N-Acetyl-L-glutamyl 5-phosphate + ADP in the cytosol. Acetylglutamate kinase (EC 2.7.2.8), encoded by WP_079477737.1.
- ATP + L-Glutamate -> ADP + L-Glutamate 5-phosphate in the cytosol. Glutamate 5-kinase (EC 2.7.2.11), encoded by WP_079479234.1.
- L-Glutamate 5-phosphate + H+ + NADPH -> L-Glutamate 5-semialdehyde + NADP+ + Phosphate in the cytosol. Glutamate-5-semialdehyde dehydrogenase (EC 1.2.1.41), encoded by WP_079479235.1.
- L-Glutamate 5-semialdehyde -> 1-Pyrroline-5-carboxylate + H+ + H2O in the cytosol. L-glutamate 5-semialdehyde dehydratase (spontaneous), spontaneous (no gene).
- 1-Pyrroline-5-carboxylate + 2 H2O + NAD+ -> L-Glutamate + H+ + NADH in the cytosol. 1-pyrroline-5-carboxylate dehydrogenase (EC 1.5.1.12), encoded by WP_079478669.1.
- 1-Pyrroline-5-carboxylate + 2 H+ + NADPH -> NADP+ + L-Proline in the cytosol. Pyrroline-5-carboxylate reductase (EC 1.5.1.2), encoded by WP_079479233.1 or WP_079479600.1 or WP_079480794.1.
- 1-Pyrroline-5-carboxylate + 2 H+ + NADH -> NAD+ + L-Proline in the cytosol. Pyrroline-5-carboxylate reductase(nadh) (EC 1.5.99.8), encoded by WP_079480794.1.
- S-Adenosyl-L-methionine + H+ -> S-Adenosylmethioninamine + CO2 in the cytosol. Adenosylmethionine decarboxylase (EC 4.1.1.50), encoded by WP_079479453.1.
- S-Adenosylmethioninamine + Putrescine -> 5-Methylthioadenosine + H+ + Spermidine in the cytosol. Spermidine synthase (EC 2.5.1.16), encoded by WP_079477910.1 or WP_079479427.1.
- 5-Methylthioadenosine + H2O -> 5-Methylthio-D-ribose + Adenine in the cytosol. Methylthioadenosine nucleosidase (EC 3.2.2.9), encoded by WP_079478059.1 or WP_079479582.1.
- L-Aspartate + ATP + L-Citrulline -> AMP + N(omega)-(L-Arginino)succinate + H+ + Diphosphate in the cytosol. Argininosuccinate synthase (EC 6.3.4.5), encoded by WP_079479352.1.
- N(omega)-(L-Arginino)succinate <-> L-Arginine + Fumarate in the cytosol. Argininosuccinate lyase (EC 4.3.2.1), encoded by WP_079479353.1.
- L-Arginine + H+ -> Agmatine + CO2 in the cytosol. Arginine decarboxylase (EC 4.1.1.19), encoded by WP_079480428.1.
- Agmatine + H2O -> Putrescine + Urea in the cytosol. Agmatinase (EC 3.5.3.11), encoded by WP_079477912.1.
- 2-Oxoglutarate + Putrescine -> 4-Aminobutanal + L-Glutamate in the cytosol. Putrescine Transaminase (EC 2.6.1.82), encoded by WP_079478678.1.
- 4-Aminobutanal + H2O + NAD+ -> 4-Aminobutanoate + 2 H+ + NADH in the cytosol. Aminobutyraldehyde dehydrogenase (EC 1.2.1.3), encoded by WP_079477146.1.
- 4-Aminobutanoate + 2-Oxoglutarate -> L-Glutamate + Succinic semialdehyde in the cytosol. 4-aminobutyrate transaminase (EC 2.6.1.19), encoded by WP_079478678.1.
- H2O + NAD+ + Succinic semialdehyde -> 2 H+ + NADH + Succinate in the cytosol. Succinate-semialdehyde dehydrogenase (NAD) (EC 1.2.1.24), encoded by WP_079480783.1.
- H2O + NADP+ + Succinic semialdehyde -> 2 H+ + NADPH + Succinate in the cytosol. Succinate-semialdehyde dehydrogenase (NADP) (EC 1.2.1.79), encoded by WP_079480310.1 or WP_079480783.1.
- 2 ATP + L-Glutamine + H2O + Bicarbonate -> 2 ADP + Carbamoyl phosphate + L-Glutamate + 2 H+ + Phosphate in the cytosol. Carbamoyl-phosphate synthase (glutamine-hydrolysing) (EC 6.3.5.5), encoded by (WP_079477739.1 and WP_079477740.1) or (WP_079480348.1 and WP_079480349.1).

Genes: WP_079478678.1, WP_079477146.1, WP_079477737.1, WP_079477736.1, WP_079477738.1, WP_079479453.1, WP_079477912.1, WP_079477735.1, WP_079480428.1, WP_079479353.1, WP_079479352.1, WP_079477739.1, WP_079477740.1, WP_079480348.1, WP_079480349.1, WP_079479235.1, WP_079479234.1, WP_079478059.1, WP_079479582.1, WP_079478669.1, WP_079479233.1, WP_079479600.1, WP_079480794.1, WP_079477910.1, WP_079479427.1, WP_079480783.1, WP_079480310.1